Fatty acid beta-oxidation in Sneathiella litorea

Class: Lipid metabolism. Proteins placed by automatic annotation (unreviewed entries).

Member: 3-hydroxyacyl-CoA dehydrogenase (EC 1.1.1.35). Genes: GQE98_01635 (A0A6L8W516), GQE98_14250 (A0A6L8WAU3)
  a (3S)-3-hydroxyacyl-CoA + NAD(+) = a 3-oxoacyl-CoA + NADH + H(+) [RHEA:22432]
Other members. Genes: GQE98_00245 (A0A6L8W391)
